A KEGG organism pathway
Organism: Flagellimonas oceani (Prokaryotes > Bacteria > Bacteroidota > Flagellimonas)
The steps and any description are KEGG's general ones. This genome's genes are matched to them by orthology.

Interactions and regulation (reference wiring, genes placed by orthology):
  Key: -> activation, -| inhibition, => induced expression, =| repressed expression, --- binding, -+- dissociation, ..> indirect effect, -/- lost interaction, ... state change.
  GVT53_05660 [nagZ]/GVT53_10855 [nagZ] -| GVT53_11865 [blaI]/GVT53_19940 [blaI]/GVT53_20025 [blaI] (indirect effect)
  beta-Lactam antibiotics -| GVT53_17815 [mrcA]; GVT53_14790 [mrdA]; GVT53_00625 [ftsI]; the complex of GVT53_00800 [acrB] group (GVT53_00800 [acrB], GVT53_02585 [acrB], GVT53_09240 [acrB], GVT53_13190 [acrB], GVT53_16285 [acrB]) + GVT53_00805 [acrA] group (GVT53_00805 [acrA], GVT53_02580 [acrA], GVT53_09245 [acrA], GVT53_13185 [acrA], GVT53_16280 [acrA], GVT53_20190 [acrA]) + GVT53_00810 [tolC] group (GVT53_00810 [tolC], GVT53_02575 [tolC], GVT53_13195 [tolC], GVT53_14625 [tolC], GVT53_16720 [tolC], GVT53_18415 [tolC], GVT53_20200 [tolC], GVT53_20860 [tolC], GVT53_09235 [oprM], GVT53_16290 [oprM])
  beta-Lactam antibiotics -> GVT53_10850 [ampG] (indirect effect)
  beta-Lactam antibiotics -> GVT53_11870 [blaR1]/GVT53_20020 [blaR1]
  GVT53_11870 [blaR1]/GVT53_20020 [blaR1] -| GVT53_11865 [blaI]/GVT53_19940 [blaI]/GVT53_20025 [blaI]
  GVT53_10850 [ampG] -> GVT53_05660 [nagZ]/GVT53_10855 [nagZ] (indirect effect)

Genes:
  GVT53_10850: AmpG family muropeptide MFS transporter [K08218]
  GVT53_05660: serine hydrolase [K01207; EC 3.2.1.52]
  GVT53_10855: glycoside hydrolase family 3 protein [K01207; EC 3.2.1.52]
  GVT53_11870: TonB-dependent receptor plug domain-containing protein [K02172]
  GVT53_20020: M56 family metallopeptidase [K02172]
  GVT53_11865: BlaI/MecI/CopY family transcriptional regulator [K02171]
  GVT53_19940: BlaI/MecI/CopY family transcriptional regulator [K02171]
  GVT53_20025: BlaI/MecI/CopY family transcriptional regulator [K02171]
  GVT53_00805: efflux RND transporter periplasmic adaptor subunit [K03585]
  GVT53_02580: efflux RND transporter periplasmic adaptor subunit [K03585]
  GVT53_09245: efflux RND transporter periplasmic adaptor subunit [K03585]
  GVT53_13185: efflux RND transporter periplasmic adaptor subunit [K03585]
  GVT53_16280: efflux RND transporter periplasmic adaptor subunit [K03585]
  GVT53_20190: efflux RND transporter periplasmic adaptor subunit [K03585]
  GVT53_00800: efflux RND transporter permease subunit [K18138]
  GVT53_02585: efflux RND transporter permease subunit [K18138]
  GVT53_09240: efflux RND transporter permease subunit [K18138]
  GVT53_13190: efflux RND transporter permease subunit [K18138]
  GVT53_16285: efflux RND transporter permease subunit [K18138]
  GVT53_09235: efflux transporter outer membrane subunit [K18139]
  GVT53_16290: TolC family protein [K18139]
  GVT53_00810: TolC family protein [K12340]
  GVT53_02575: TolC family protein [K12340]
  GVT53_13195: TolC family protein [K12340]
  GVT53_14625: TolC family protein [K12340]
  GVT53_16720: TolC family protein [K12340]
  GVT53_18415: TolC family protein [K12340]
  GVT53_20200: TolC family protein [K12340]
  GVT53_20860: TolC family protein [K12340]
  GVT53_17815: penicillin-binding protein [K05366; EC 2.4.99.28, 3.4.16.4]
  GVT53_14790: penicillin-binding protein 2 [K05515; EC 3.4.16.4]
  GVT53_00625: transpeptidase family protein [K03587; EC 3.4.16.4]

The pathway described above: beta-Lactam resistance - Flagellimonas oceani
KEGG pathway mut01501
Class: Human Diseases > Drug resistance: antimicrobial

The beta-lactam antibiotics are the most widely used group of antibiotics, which exert their effect by interfering with the structural crosslinking of peptidoglycans in bacterial cell walls. Over the past decades, a rapid increase in the number of beta-lactam-resistant clinical isolates is observed. Bacterial resistance to beta-lactam antibiotics can be achieved by any of the following strategies: producing inactivating enzymes called beta-lactamases, altering the beta-lactam targets of penicillin-binding proteins (PBPs), reducing transport of beta-lactams into the periplasmic space via changes in porins, and using the mechanisms for exclusion of beta-lactams by way of efflux pumps. Resistance may result from intrinsic properties of organisms, through gene mutations, and through plasmid- and transposon-specified genes.
